Organism: Roseateles chitinivorans. Proteins placed by automatic annotation (unreviewed entries).

Sub-pathway: FMN from riboflavin (ATP route)
Step 1 of 1: riboflavin kinase (EC 2.7.1.26); FAD synthase (EC 2.7.7.2). Genes: CS062_14130 (A0A2G9C840)
  riboflavin + ATP = FMN + ADP + H(+) [RHEA:14357]
  FMN + ATP + H(+) = FAD + diphosphate [RHEA:17237]

Pathway: FMN biosynthesis (cofactor biosynthesis) in Roseateles chitinivorans.
